Organism: Bradyrhizobium lablabi. Proteins placed by automatic annotation (unreviewed entries).

Member: acyl phosphate:glycerol-3-phosphate acyltransferase (EC 2.3.1.275). Genes: plsY (CQ14_36275, A0A0R3MJ27), plsY (SAMN05444159_1605, A0A1M6MGI7), plsY (SAMN05444159_7053, A0A1M7E653)
  an acyl phosphate + sn-glycerol 3-phosphate = a 1-acyl-sn-glycero-3-phosphate + phosphate [RHEA:34075]
Member: phosphate acyltransferase (EC 2.3.1.274). Genes: plsX (CQ14_22620, A0A0R3MUM1), plsX (SAMN05444159_7146, A0A1M7EFA9)
  a fatty acyl-[ACP] + phosphate = an acyl phosphate + holo-[ACP] [RHEA:42292]

Pathway: phospholipid metabolism (lipid metabolism) in Bradyrhizobium lablabi.
